MapMan bin: Phytohormone action > abscisic acid > perception and signalling > receptor activities
Species: Schrenkiella parvula
Database: MapMan bin assignment (PLAZA 5.0)
Identifier: 11.1.2.1
Parent bin: Phytohormone action > abscisic acid > perception and signalling
Child terms with annotated genes: Phytohormone action > abscisic acid > perception and signalling > receptor activities > cytoplasm-localized receptor complex (18); Phytohormone action > abscisic acid > perception and signalling > receptor activities > recruitment factor (CAR) (9); Phytohormone action > abscisic acid > perception and signalling > receptor activities > regulatory phosphatase positive regulator (EAR1) (1); Phytohormone action > abscisic acid > perception and signalling > receptor activities > plasma membrane-localized receptor (GTG) (2)

Phytohormone action > abscisic acid > perception and signalling > receptor activities > cytoplasm-localized receptor complex (18):
Sp1g00930, Sp1g15690, Sp2g10780, Sp2g11600, Sp4g05890, Sp4g20640, Sp4g22670, Sp5g01720, Sp5g27830, Sp5g27960, Sp6g01120, Sp6g15340, Sp6g37410, Sp7g15400, Sp7g16250, Sp7g24100, Sp7g25890, SpUn0036_0010

Phytohormone action > abscisic acid > perception and signalling > receptor activities > recruitment factor (CAR) (9):
- Sp1g20600
- Sp1g35540
- Sp2g12990
- Sp3g16100
- Sp5g21420
- Sp5g25980
- Sp5g25990
- Sp5g28740
- Sp7g04300

Phytohormone action > abscisic acid > perception and signalling > receptor activities > regulatory phosphatase positive regulator (EAR1) (1):
- Sp6g23100

Phytohormone action > abscisic acid > perception and signalling > receptor activities > plasma membrane-localized receptor (GTG) (2):
- Sp7g25580
- Sp5g19320
